Nitrotoluene degradation - Pseudocitrobacter corydidari
KEGG pathway psgc00633
Organism: Pseudocitrobacter corydidari (Prokaryotes > Bacteria > Enterobacteria > Pseudocitrobacter)
Projected from a reference pathway through KEGG orthologs, so not all of it need apply to this organism.
Class: Metabolism > Xenobiotics biodegradation and metabolism

Reactions:
- Trinitrotoluene => 4-Hydroxylamino-2,6-dinitrotoluene. Trinitrotoluene + 2 NADPH + 2 H+ <=> 4-Hydroxylamino-2,6-dinitrotoluene + 2 NADP+ + H2O (R08014, EC 1.-.-.-). Catalysed by nitroreductase: nfsA (G163CM_19440); nitroreductase / dihydropteridine reductase: nfsB (G163CM_22780); N-ethylmaleimide reductase: nemA_1 (G163CM_06700), nemA_2 (G163CM_10550), nemA_3 (G163CM_35000).
- 2,4-Diamino-6-nitrotoluene <=> 2,4-Diamino-6-hydroxylaminotoluene (R08034, EC 1.12.99.6). Catalysed by hydrogenase large subunit: hybC (G163CM_03350); hydrogenase small subunit: hybO (G163CM_03320).
- Trinitrotoluene => 4-Hydroxylamino-2,6-dinitrotoluene. Trinitrotoluene + 2 NADH + 2 H+ <=> 4-Hydroxylamino-2,6-dinitrotoluene + 2 NAD+ + H2O (R08017, EC 1.-.-.-). Catalysed by nitroreductase: nfsA; nitroreductase / dihydropteridine reductase: nfsB; N-ethylmaleimide reductase: nemA_1, nemA_2, nemA_3.
- Trinitrotoluene => 2-Hydroxylamino-4,6-dinitrotoluene. Trinitrotoluene + 2 NADH + 2 H+ <=> 2-Hydroxylamino-4,6-dinitrotoluene + 2 NAD+ + H2O (R08042, EC 1.-.-.-). Catalysed by nitroreductase: nfsA; nitroreductase / dihydropteridine reductase: nfsB; N-ethylmaleimide reductase: nemA_1, nemA_2, nemA_3.
